Glutathione metabolism - Nocardiopsis akebiae
KEGG pathway nake00480
Organism: Nocardiopsis akebiae (Prokaryotes > Bacteria > Actinomycetota > Nocardiopsis)
The steps and any description are KEGG's general ones. This genome's genes are matched to them by orthology.
Class: Metabolism > Metabolism of other amino acids

Reactions
* L-Glutamate => gamma-L-Glutamyl-L-cysteine. ATP + L-Glutamate + L-Cysteine <=> ADP + Orthophosphate + gamma-L-Glutamyl-L-cysteine (R00894, EC 6.3.2.2). Catalysed by glutamate---cysteine ligase: egtA (KGD83_22525); glutamate---cysteine ligase / carboxylate-amine ligase: KGD83_02145, KGD83_05450.
* 5-Oxoproline => L-Glutamate. ATP + 5-Oxoproline + 2 H2O <=> ADP + Orthophosphate + L-Glutamate (R00251, EC 3.5.2.9). Catalysed by 5-oxoprolinase (ATP-hydrolysing) subunit A: KGD83_07395.
* Glutathione => Glutathione disulfide. Hydrogen peroxide + 2 Glutathione <=> Glutathione disulfide + 2 H2O (R00274, EC 1.11.1.9). Catalysed by glutathione peroxidase: KGD83_05255.
* Glutathione => Cys-Gly + L-Glutamate. Glutathione + H2O <=> Cys-Gly + L-Glutamate (R00494, EC 3.4.19.13). Catalysed by gamma-glutamyltranspeptidase / glutathione hydrolase: KGD83_22750.
* Cys-Gly => Glycine + L-Cysteine. Cys-Gly + H2O <=> L-Cysteine + Glycine (R00899, EC 3.4.11.1, 3.4.11.2). Catalysed by leucyl aminopeptidase: KGD83_20880, KGD83_05750; aminopeptidase N: pepN (KGD83_08005).
* Glutathione + L-Amino acid => (5-L-Glutamyl)-L-amino acid + Cys-Gly. Glutathione + L-Amino acid <=> Cys-Gly + (5-L-Glutamyl)-L-amino acid (R01262, EC 2.3.2.2). Catalysed by gamma-glutamyltranspeptidase / glutathione hydrolase: KGD83_22750.
* R-S-Glutathione => R-S-Cysteinylglycine + L-Glutamate. R-S-Glutathione + H2O <=> R-S-Cysteinylglycine + L-Glutamate (R03916, EC 2.3.2.2). Catalysed by gamma-glutamyltranspeptidase / glutathione hydrolase: KGD83_22750.
* R-S-Cysteinylglycine => S-Substituted L-cysteine + Glycine. R-S-Cysteinylglycine + H2O <=> S-Substituted L-cysteine + Glycine (R04951, EC 3.4.11.1, 3.4.11.2). Catalysed by leucyl aminopeptidase: KGD83_20880, KGD83_05750; aminopeptidase N: pepN.
* NADP+ => NADPH. Isocitrate + NADP+ <=> 2-Oxoglutarate + CO2 + NADPH + H+ (R00267, EC 1.1.1.42). Catalysed by isocitrate dehydrogenase: KGD83_05430.
* NADP+ => NADPH. 6-Phospho-D-gluconate + NADP+ <=> D-Ribulose 5-phosphate + CO2 + NADPH + H+ (R01528, EC 1.1.1.44). Catalysed by 6-phosphogluconate dehydrogenase: gnd (KGD83_00780).
* NADP+ => NADPH. beta-D-Glucose 6-phosphate + NADP+ <=> D-Glucono-1,5-lactone 6-phosphate + NADPH + H+ (R02736, EC 1.1.1.363, 1.1.1.49). Catalysed by glucose-6-phosphate 1-dehydrogenase: zwf (KGD83_01445), KGD83_10720.
* Putrescine => Spermidine. S-Adenosylmethioninamine + Putrescine <=> 5'-Methylthioadenosine + Spermidine (R01920, EC 2.5.1.16). Catalysed by spermidine synthase: KGD83_25865.
* Cadaverine => Aminopropylcadaverine. S-Adenosylmethioninamine + Cadaverine <=> 5'-Methylthioadenosine + Aminopropylcadaverine (R08359, EC 2.5.1.16). Catalysed by spermidine synthase: KGD83_25865.
